Glutamine biosynthesis in Endozoicomonas euniceicola EF212

Genome GCF_025562755.1 (Gammaproteobacteria); 6 of 6 orthologous groups present.

- GdhA, Glutamate dehydrogenase (COG0334; EC 1.4.1.2;EC 1.4.1.4): NX720_RS11905 (WP_262601326.1, 348 aa)
  L-glutamate + NAD(+) + H2O = 2-oxoglutarate + NH4(+) + NADH + H(+); L-glutamate + NADP(+) + H2O = 2-oxoglutarate + NH4(+) + NADPH + H(+)
- GlnA, Glutamine synthetase (COG0174; EC 6.3.1.2): NX720_RS13495 (WP_262595332.1, 467 aa), NX720_RS17160 (WP_262596188.1, 457 aa)
  L-glutamate + NH4(+) + ATP = L-glutamine + ADP + phosphate + H(+)
- GltB1, Glutamate synthase domain 1 (COG0067; EC 1.4.1.13): NX720_RS17545 (WP_262596302.1, 1485 aa)
  2 L-glutamate + NADP(+) = L-glutamine + 2-oxoglutarate + NADPH + H(+)
- GltB2, Glutamate synthase domain 2 (COG0069; EC 1.4.1.13): NX720_RS17545 (WP_262596302.1, 1485 aa)
  2 L-glutamate + NADP(+) = L-glutamine + 2-oxoglutarate + NADPH + H(+)
- GltB3, Glutamate synthase domain 3 (COG0070; EC 1.4.1.13): NX720_RS17545 (WP_262596302.1, 1485 aa)
  2 L-glutamate + NADP(+) = L-glutamine + 2-oxoglutarate + NADPH + H(+)
- GltD, NADPH-dependent glutamate synthase small chain (COG0493; EC 1.4.1.13): NX720_RS17550 (WP_262596303.1, 476 aa), NX720_RS18570 (WP_262596604.1, 1040 aa)
  2 L-glutamate + NADP(+) = L-glutamine + 2-oxoglutarate + NADPH + H(+)
